# Amino sugar and nucleotide sugar metabolism - Dyadobacter fanqingshengii
KEGG pathway dfq00520
Organism: Dyadobacter fanqingshengii (Prokaryotes > Bacteria > Bacteroidota > Dyadobacter)
Genes are placed on KEGG's reference pathway by orthology. The organism may not use every step.
Class: Metabolism > Glycan biosynthesis and metabolism

[UDP-Glc biosynthesis, Glc => UDP-Glc (module M00549, complete in this genome)]
(1) alpha-D-Glucose => alpha-D-Glucose 6-phosphate. ATP + alpha-D-Glucose <=> ADP + alpha-D-Glucose 6-phosphate (R01786, EC 2.7.1.2). Catalysed by glucokinase: NFI81_03335, NFI81_18870.
(2) alpha-D-Glucose 6-phosphate <=> D-Glucose 1-phosphate. D-Glucose 1-phosphate <=> alpha-D-Glucose 6-phosphate (R00959, EC 5.4.2.2). Catalysed by phosphoglucomutase: NFI81_13685.
(3) D-Glucose 1-phosphate <=> UDP-glucose. UTP + D-Glucose 1-phosphate <=> Diphosphate + UDP-glucose (R00289, EC 2.7.7.9). Catalysed by UTP--glucose-1-phosphate uridylyltransferase: galU (NFI81_15180).

[UDP-Galf biosynthesis, UDP-Glc => UDP-Galf (module M01004, complete in this genome)]
(1) UDP-glucose <=> UDP-alpha-D-galactose (R00291, EC 5.1.3.2). Catalysed by UDP-glucose 4-epimerase: galE (NFI81_24050).
(2) UDP-alpha-D-galactose <=> UDP-alpha-D-galactofuranose (R00505, EC 5.4.99.9). Catalysed by UDP-galactopyranose mutase: glf (NFI81_21780).

[UDP-MurNAc biosynthesis, Fru-6P => UDP-MurNAc (module M00995, partly present)]
(1) D-Fructose 6-phosphate => D-Glucosamine 6-phosphate. L-Glutamine + D-Fructose 6-phosphate <=> L-Glutamate + D-Glucosamine 6-phosphate (R00768, EC 2.6.1.16). Catalysed by glutamine---fructose-6-phosphate transaminase (isomerizing): glmS (NFI81_15550).
(2) D-Glucosamine 6-phosphate <=> alpha-D-Glucosamine 1-phosphate. Reaction R02060. No gene is listed for this step.
(3) alpha-D-Glucosamine 1-phosphate => N-Acetyl-alpha-D-glucosamine 1-phosphate. Reaction R05332. No gene is listed for this step.
(4) N-Acetyl-alpha-D-glucosamine 1-phosphate => UDP-N-acetyl-alpha-D-glucosamine. Reaction R00416. No gene is listed for this step.
(5) UDP-N-acetyl-alpha-D-glucosamine => UDP-N-acetyl-3-(1-carboxyvinyl)-D-glucosamine. Phosphoenolpyruvate + UDP-N-acetyl-alpha-D-glucosamine <=> UDP-N-acetyl-3-(1-carboxyvinyl)-D-glucosamine + Orthophosphate (R00660, EC 2.5.1.7). Catalysed by UDP-N-acetylglucosamine 1-carboxyvinyltransferase: murA (NFI81_17025).
(6) UDP-N-acetyl-3-(1-carboxyvinyl)-D-glucosamine => UDP-N-acetylmuramate. UDP-N-acetylmuramate + NAD+ <=> UDP-N-acetyl-3-(1-carboxyvinyl)-D-glucosamine + NADH + H+ (R03191, EC 1.3.1.98). Catalysed by UDP-N-acetylmuramate dehydrogenase: murB (NFI81_18885). Alternatively: UDP-N-acetylmuramate + NADP+ <=> UDP-N-acetyl-3-(1-carboxyvinyl)-D-glucosamine + NADPH + H+ (R03192, EC 1.3.1.98). Catalysed by UDP-N-acetylmuramate dehydrogenase: murB.

[GDP-Man biosynthesis, Man => GDP-Man (module M01015, partly present)]
(1) D-Mannose => D-Mannose 6-phosphate. Reaction R01326. No gene is listed for this step.
(2) D-Mannose 6-phosphate <=> D-Mannose 1-phosphate (R01818, EC 5.4.2.8). Catalysed by phosphomannomutase: glmM (NFI81_16225).
(3) D-Mannose 1-phosphate <=> GDP-mannose. GTP + D-Mannose 1-phosphate <=> Diphosphate + GDP-mannose (R00885, EC 2.7.7.13). Catalysed by mannose-1-phosphate guanylyltransferase: NFI81_19205.

[Further reactions]
1,6-Anhydro-N-acetyl-beta-muramate => N-Acetylmuramic acid 6-phosphate. ATP + 1,6-Anhydro-N-acetyl-beta-muramate + H2O <=> ADP + N-Acetylmuramic acid 6-phosphate (R12755, EC 2.7.1.170). Catalysed by anhydro-N-acetylmuramic acid kinase: NFI81_20690.
UDP-glucose => UDP-glucuronate. UDP-glucose + H2O + 2 NAD+ <=> UDP-glucuronate + 2 NADH + 2 H+ (R00286, EC 1.1.1.22). Catalysed by UDPglucose 6-dehydrogenase: NFI81_23540.
alpha-D-Galactose => alpha-D-Galactose 1-phosphate. ATP + alpha-D-Galactose <=> ADP + alpha-D-Galactose 1-phosphate (R01092, EC 2.7.1.6). Catalysed by galactokinase: NFI81_06990, galK (NFI81_24400).
D-Glucosamine 6-phosphate => D-Fructose 6-phosphate. D-Glucosamine 6-phosphate + H2O <=> D-Fructose 6-phosphate + Ammonia (R00765, EC 3.5.99.6). Catalysed by glucosamine-6-phosphate deaminase: NFI81_15900, nagB (NFI81_19595), NFI81_21320.
UDP-N-acetyl-alpha-D-glucosamine <=> UDP-N-acetyl-D-galactosamine (R00418, EC 5.1.3.7). Catalysed by UDP-N-acetylglucosamine/UDP-N-acetyl-alpha-D-glucosaminouronate 4-epimerase: NFI81_15360.
UDP-N-acetyl-alpha-D-glucosamine <=> UDP-N-acetyl-D-mannosamine (R00420, EC 5.1.3.14). Catalysed by UDP-N-acetylglucosamine 2-epimerase (non-hydrolysing): wecB (NFI81_14390).
Chitin => N-Acetyl-D-glucosamine. Chitin + H2O <=> N-Acetyl-D-glucosamine + Chitin (R01206, EC 3.2.1.14). Catalysed by chitinase: NFI81_01860, NFI81_23150.
N-Acetyl-D-glucosamine <=> N-Acetyl-D-mannosamine (R01207, EC 5.1.3.8). Catalysed by N-acylglucosamine 2-epimerase: NFI81_11730.
N-Acetyl-D-glucosamine 6-phosphate => D-Glucosamine 6-phosphate. N-Acetyl-D-glucosamine 6-phosphate + H2O <=> D-Glucosamine 6-phosphate + Acetate (R02059, EC 3.5.1.25). Catalysed by N-acetylglucosamine-6-phosphate deacetylase: nagA (NFI81_15895), nagA (NFI81_24580).
Chitin => Chitobiose. Chitin + H2O <=> Chitobiose + Chitin (R02334, EC 3.2.1.14). Catalysed by chitinase: NFI81_01860, NFI81_23150.
Chitobiose => N-Acetyl-D-glucosamine. Chitobiose + H2O <=> 2 N-Acetyl-D-glucosamine (R00022, EC 3.2.1.52). Catalysed by hexosaminidase: NFI81_03680, NFI81_16680.
N-Acetylmuramic acid 6-phosphate <=> N-Acetyl-D-glucosamine 6-phosphate. (R)-Lactate + N-Acetyl-D-glucosamine 6-phosphate <=> N-Acetylmuramic acid 6-phosphate + H2O (R08555, EC 4.2.1.126). Catalysed by N-acetylmuramic acid 6-phosphate etherase: murQ (NFI81_20175).
alpha-D-Glucose 6-phosphate <=> beta-D-Fructose 6-phosphate (R02740, EC 5.3.1.9). Catalysed by glucose-6-phosphate isomerase: pgi (NFI81_07625).
alpha-D-Glucose 6-phosphate <=> D-Fructose 6-phosphate (R13199, EC 5.3.1.9). Catalysed by glucose-6-phosphate isomerase: pgi.
D-Glucose 1-phosphate => dTDP-glucose. dTTP + D-Glucose 1-phosphate <=> Diphosphate + dTDP-glucose (R02328, EC 2.7.7.24). Catalysed by glucose-1-phosphate thymidylyltransferase: rfbA (NFI81_00375), rfbA (NFI81_24040).
1,4-beta-D-Xylan => D-Xylose. D-Xylose + 1,4-beta-D-Xylan <=> 1,4-beta-D-Xylan + H2O (R01433, EC 3.2.1.37). Catalysed by xylan 1,4-beta-xylosidase: NFI81_03530, NFI81_09580, NFI81_22205.
UDP-L-arabinose <=> UDP-L-arabinofuranose (R09009, EC 5.4.99.9). Catalysed by UDP-galactopyranose mutase: glf.
D-Fructose => D-Fructose 6-phosphate. ATP + D-Fructose <=> ADP + D-Fructose 6-phosphate (R00760, EC 2.7.1.4). Catalysed by fructokinase: NFI81_02995, NFI81_10740.

[Compounds on the reference map, across all species]
UDP-glucose; D-Glucose; UDP-N-acetyl-alpha-D-glucosamine; UDP-alpha-D-galactose; D-Fructose 6-phosphate; D-Fructose; GDP-mannose; D-Glucose 1-phosphate; N-Acetyl-D-glucosamine; D-Mannose; UDP-glucuronate; D-Xylose; UDP-D-xylose; D-Glucuronate; UDP-N-acetyl-D-galactosamine; D-Arabinose; L-Arabinose; alpha-D-Glucose; D-Mannose 6-phosphate; GDP-L-fucose; D-Glucosamine; D-Galacturonate; D-Glucosamine 6-phosphate; N-Acetyl-D-glucosamine 6-phosphate; GDP-glucose; alpha-D-Galactose 1-phosphate; Chitin; ADP-glucose; CDP-glucose; UDP-D-galacturonate; D-Mannose 1-phosphate; N-Acetyl-D-mannosamine; alpha-D-Glucose 6-phosphate; Pectin; Chitosan; dTDP-glucose; UDP-L-arabinose; GDP-D-mannuronate; alpha-D-Galactose; L-Fucose; UDP-N-acetylmuramate; N-Acetyl-D-galactosamine; UDP-N-acetyl-D-mannosamine; UDP-apiose; Chitobiose; D-Galactosamine; GDP-L-galactose; 1,4-beta-D-Xylan; Arabinan; N-Acetylmuramate; L-Fucose 1-phosphate; UDP-alpha-D-galactofuranose; alpha-D-Xylose 1-phosphate; beta-L-Arabinose 1-phosphate; 1-Phospho-alpha-D-galacturonate; N-Acetyl-D-mannosamine 6-phosphate; N-Acetyl-alpha-D-glucosamine 1-phosphate; UDP-N-acetyl-3-(1-carboxyvinyl)-D-glucosamine; D-Glucuronate 1-phosphate; D-Glucosaminide; alpha-D-Glucosamine 1-phosphate; N-Acetyl-D-galactosamine 6-phosphate; D-Galactosamine 6-phosphate; UDP-6-sulfoquinovose; GDP-L-gulose; alpha-D-Arabinopyranose 1-phosphate; N-Acetylmuramic acid 6-phosphate; GDP-D-arabinopyranose; N-Acetyl-alpha-D-galactosamine 1-phosphate; UDP-L-arabinofuranose; 1,6-Anhydro-N-acetyl-beta-muramate; N-Acetylmuramic acid alpha-1-phosphate; alpha-D-Galactosamine 1-phosphate

[Modules complete in this genome]
UDP-Glc biosynthesis, Glc => UDP-Glc (M00549)
UDP-Galf biosynthesis, UDP-Glc => UDP-Galf (M01004)

[Related pathways]
Glycolysis / Gluconeogenesis; Pentose and glucuronate interconversions; Fructose and mannose metabolism; Galactose metabolism; Ascorbate and aldarate metabolism; Starch and sucrose metabolism; Streptomycin biosynthesis; Polyketide sugar unit biosynthesis; Acarbose and validamycin biosynthesis; Lipopolysaccharide biosynthesis; Biosynthesis of various nucleotide sugars; Peptidoglycan biosynthesis
